One subsystem of KBase model GCF_000830985.1, a genome-scale metabolic model of Marinobacter similis: 7 reactions and 7 genes.
The model file names no subsystems; reactions are grouped by the subsystem or pathway that their identifiers have in BiGG, VMH, KEGG or MetaCyc, so a group may be only a fragment of its pathway.

- 2 H2O + NAD + 1-Pyrroline-5-carboxylate <-> NADH + L-Glutamate + H+ in the cytosol. (S)-1-pyrroline-5-carboxylate:NAD+ oxidoreductase (EC 1.5.1.12), encoded by AU14_RS05595.
- H2O + NADP + L-Glutamate <-> NADPH + NH3 + 2-Oxoglutarate + H+ in the cytosol. L-Glutamate:NADP+ oxidoreductase (deaminating) (EC 1.4.1.3, 1.4.1.4), encoded by AU14_RS05530.
- NADP + 2 L-Glutamate <-> NADPH + 2-Oxoglutarate + L-Glutamine + H+ in the cytosol. L-Glutamate:NADP+ oxidoreductase (transaminating) (EC 1.4.1.13), encoded by AU14_RS15120 and AU14_RS11800 and AU14_RS15160 and AU14_RS13510.
- H2O + NAD + L-Alanine <-> NADH + NH3 + Pyruvate + H+ in the cytosol. L-Alanine:NAD+ oxidoreductase (deaminating) (EC 1.4.1.1), encoded by AU14_RS07715.
- CO2 + L-Alanine -> L-Aspartate + H+ in the cytosol. L-aspartate 4-carboxy-lyase (L-alanine-forming) (EC 4.1.1.12), no gene assigned.
- CO2 + NH3 + L-Aspartate -> H2O + 2 H+ + N-Carbamoyl-L-aspartate in the cytosol. N-Carbamoyl-L-aspartate amidohydrolase (EC 3.5.1.7), no gene assigned.
- ATP + NH3 + L-Aspartate -> PPi + AMP + 2 H+ + L-Asparagine in the cytosol. L-Aspartate:ammonia ligase (AMP-forming) (EC 6.3.1.1, 6.3.5.4), no gene assigned.

Genes: AU14_RS05595, AU14_RS05530, AU14_RS07715, AU14_RS15120, AU14_RS11800, AU14_RS15160, AU14_RS13510

Subsystem: Alanine, aspartate and glutamate metabolism